Organism: Actinidia chinensis
Source: MapMan bin assignment (PLAZA 5.0)

Genes assigned to this bin (1):
- Actinidia03654

MapMan bin: Cell cycle organisation > organellar DNA replication > genome stability maintenance > RecA-activity modulator (RecX)
Identifier: 13.5.8.3
Parent bin: Cell cycle organisation > organellar DNA replication > genome stability maintenance
